A KEGG organism pathway
Organism: Encephalitozoon cuniculi (Eukaryotes > Fungi > Fungi incertae sedis > Microsporidia)
The steps and any description are KEGG's general ones. This genome's genes are matched to them by orthology.

Reactions:
  myo-Inositol + CDP-diacylglycerol => 1-Phosphatidyl-D-myo-inositol. CDP-diacylglycerol + myo-Inositol <=> CMP + 1-Phosphatidyl-D-myo-inositol (R01802, EC 2.7.8.11). Catalysed by CDP-diacylglycerol--inositol 3-phosphatidyltransferase: ECU01_1000.
  Phosphatidate => CDP-diacylglycerol. CTP + Phosphatidate <=> Diphosphate + CDP-diacylglycerol (R01799, EC 2.7.7.41). Catalysed by phosphatidate cytidylyltransferase: ECU05_1250.
  1-Phosphatidyl-D-myo-inositol => 1-Phosphatidyl-1D-myo-inositol 4-phosphate. ATP + 1-Phosphatidyl-D-myo-inositol <=> ADP + 1-Phosphatidyl-1D-myo-inositol 4-phosphate (R03361, EC 2.7.1.67). Catalysed by phosphatidylinositol 4-kinase A: ECU11_0450; phosphatidylinositol 4-kinase B: ECU03_1100.
  1-Phosphatidyl-1D-myo-inositol 4-phosphate => 1-Phosphatidyl-D-myo-inositol 4,5-bisphosphate. ATP + 1-Phosphatidyl-1D-myo-inositol 4-phosphate <=> ADP + 1-Phosphatidyl-D-myo-inositol 4,5-bisphosphate (R03469, EC 2.7.1.68). Catalysed by 1-phosphatidylinositol-4-phosphate 5-kinase: ECU03_0330.
  1-Phosphatidyl-D-myo-inositol => 1-Phosphatidyl-1D-myo-inositol 3-phosphate. ATP + 1-Phosphatidyl-D-myo-inositol <=> ADP + 1-Phosphatidyl-1D-myo-inositol 3-phosphate (R03362, EC 2.7.1.137). Catalysed by phosphatidylinositol 3-kinase: ECU10_0590.
  1-Phosphatidyl-1D-myo-inositol 4-phosphate => 1-Phosphatidyl-D-myo-inositol. 1-Phosphatidyl-1D-myo-inositol 4-phosphate + H2O <=> 1-Phosphatidyl-D-myo-inositol + Orthophosphate (R11680, EC 3.1.3.-). Catalysed by phosphatidylinositol 4-phosphatase: ECU03_1160.

Other genes on the map:
  ECU09_1220: calmodulin [K02183]

This pathway is Phosphatidylinositol signaling system - Encephalitozoon cuniculi.
KEGG pathway ecu04070
Class: Environmental Information Processing > Signal transduction
